Organism: Mycetocola manganoxydans. Proteins placed by automatic annotation (unreviewed entries).

Member: 3-hydroxyacyl-CoA dehydrogenase (EC 1.1.1.35). Genes: D9V29_05450 (A0A3L6ZXD6)
  a (3S)-3-hydroxyacyl-CoA + NAD(+) = a 3-oxoacyl-CoA + NADH + H(+) [RHEA:22432]

Pathway: fatty acid beta-oxidation (lipid metabolism) in Mycetocola manganoxydans.
